Organism: Cladophialophora bantiana CBS 173.52. Proteins placed by automatic annotation (unreviewed entries).

Other members. Genes: Z519_10778 (A0A0D2FQ47), Z519_05016 (A0A0D2G4Z8), Z519_04983 (A0A0D2HNQ8), Z519_07839 (A0A0D2I4Q5)

Pathway: cellulose degradation (glycan metabolism) in Cladophialophora bantiana CBS 173.52.
